Organism: Paracoccus halophilus. Proteins placed by automatic annotation (unreviewed entries).

Sub-pathway: L-ornithine and urea from L-arginine
Step 1 of 1: arginase (EC 3.5.3.1). Genes: IT41_01995 (A0A099F7H3)
  L-arginine + H2O = urea + L-ornithine [RHEA:20569]

Pathway: urea cycle (nitrogen metabolism) in Paracoccus halophilus.
